Organism: Anthoceros agrestis
Source: MapMan bin assignment (PLAZA 5.0)

Genes assigned to this bin (2):
- AagrBONN_evm.TU.Sc2ySwM_344.783
- AagrBONN_evm.TU.Sc2ySwM_228.4663

MapMan bin: RNA processing > pre-mRNA splicing > spliceosome assembly and disassembly > RNA helicase activities > RNA helicase (Brr2)
Identifier: 16.2.7.1.4
Parent bin: RNA processing > pre-mRNA splicing > spliceosome assembly and disassembly > RNA helicase activities
